Organism: Homo sapiens

Components:
1. COMT (Catechol O-methyltransferase, UniProt P21964)
2. CLIP2 (CAP-Gly domain-containing linker protein 2, UniProt Q9UDT6)

hu.MAP: huMAP3_14457.1
Evidence: machine learning method evidence used in automatic assertion (ECO:0008004)

Complex: Predicted complex CLIP2-COMT
Complex Portal accession: CPX-13290